Naphthalene degradation - Mannheimia succiniciproducens
KEGG pathway msu00626
Organism: Mannheimia succiniciproducens (Prokaryotes > Bacteria > other Gammaproteobacteria > Basfia)
Genes are placed on KEGG's reference pathway by orthology. The organism may not use every step.
Class: Metabolism > Xenobiotics biodegradation and metabolism

## Reactions
* 1-Hydroxymethylnaphthalene => 1-Naphthaldehyde. 1-Hydroxymethylnaphthalene + NAD+ <=> 1-Naphthaldehyde + NADH + H+ (R06917, EC 1.1.1.1). Catalysed by S-(hydroxymethyl)glutathione dehydrogenase / alcohol dehydrogenase: adhC (MS1386); acetaldehyde dehydrogenase / alcohol dehydrogenase: eutG (MS2190); alcohol dehydrogenase: eutG (MS1802).
* (2-Naphthyl)methanol => 2-Naphthaldehyde. (2-Naphthyl)methanol + NAD+ <=> 2-Naphthaldehyde + NADH + H+ (R06927, EC 1.1.1.1). Catalysed by S-(hydroxymethyl)glutathione dehydrogenase / alcohol dehydrogenase: adhC; acetaldehyde dehydrogenase / alcohol dehydrogenase: eutG; alcohol dehydrogenase: eutG.
